Chondroitin sulfate biosynthesis in Coptotermes formosanus

Class: Glycan metabolism. Proteins placed by automatic annotation (unreviewed entries).

Member: protein xylosyltransferase (EC 2.4.2.26). Genes: Cfor_01394 (A0A6L2PKL1)
  L-seryl-[protein] + UDP-alpha-D-xylose = 3-O-(beta-D-xylosyl)-L-seryl-[protein] + UDP + H(+) [RHEA:50192]
